Polypeptide chain elongation in Nocardia panacis

Class: Protein biosynthesis. Proteins placed by automatic annotation (unreviewed entries).

Other members. Genes: efp (D5S18_33605, A0A3A4K7Z7)
